Galactose metabolism in Prevotella heparinolytica

Class: Carbohydrate metabolism. Proteins placed by automatic annotation (unreviewed entries).

Member: UDP-glucose 4-epimerase (EC 5.1.3.2). Genes: galE (EII33_12145, A0A3P2A2T1)
  UDP-alpha-D-glucose = UDP-alpha-D-galactose [RHEA:22168]
